Organism: Chryseobacterium nematophagum. Proteins placed by automatic annotation (unreviewed entries).

Sub-pathway: adenosylcobalamin from cob(II)yrinate a,c-diamide
Step 2 of 7: corrinoid adenosyltransferase (EC 2.5.1.17). Genes: D1632_06840 (A0A3M7L9D0)
  2 cob(II)alamin + reduced [electron-transfer flavoprotein] + 2 ATP = 2 adenosylcob(III)alamin + 2 triphosphate + oxidized [electron-transfer flavoprotein] + 3 H(+) [RHEA:28671]
  2 cob(II)yrinate a,c diamide + reduced [electron-transfer flavoprotein] + 2 ATP = 2 adenosylcob(III)yrinate a,c-diamide + 2 triphosphate + oxidized [electron-transfer flavoprotein] + 3 H(+) [RHEA:11528]

Pathway: adenosylcobalamin biosynthesis (cofactor biosynthesis) in Chryseobacterium nematophagum.
